A KEGG organism pathway
Organism: Malassezia restricta (Eukaryotes > Fungi > Basidiomycetes > Malasseziomycetes)
Genes are placed on KEGG's reference pathway by orthology. The organism may not use every step.

[Genes]
* MRET_1675: YidC/Oxa1 family membrane protein insertase [K03217]
* MRET_3245: signal recognition particle subunit SRP54 [K03106; EC 3.6.5.4]
* MRET_0735: protein transport protein SEC61 subunit alpha [K10956]
* MRET_1923: protein transport protein SEC61 subunit beta [K09481]
* MRET_2013: protein transport protein SEC61 subunit gamma [K07342]
* MRET_0170: translocation protein SEC62 [K12275]
* MRET_0206: translocation protein SEC63 [K09540]
* MRET_1298: heat shock 70kDa protein 5 [K09490; EC 5.6.1.10]
* MRET_3782: signal recognition particle subunit SRP9 [K03109]
* MRET_3050: signal recognition particle subunit SRP14 [K03104]
* MRET_2967: signal recognition particle subunit SRP68 [K03107]
* MRET_2692: signal recognition particle subunit SRP19 [K03105]
* MRET_3408: signal recognition particle receptor subunit alpha [K13431]
* MRET_1586: arsenite/tail-anchored protein-transporting ATPase [K01551; EC 7.3.2.7, 7.3.-.-]
* MRET_0012: DUF410 domain protein [K23387]
* MRET_2736: small glutamine-rich tetratricopeptide repeat protein alpha [K16365]
* MRET_2300: tail-anchored protein insertion receptor [K22384]
* MRET_2235: GET complex subunit GET2 [K22386]
* MRET_3709: protein of unknown function (DUF788) [K27164]
* MRET_1795: phosphate transporter (Pho88) [K27165]
* MRET_2924: signal peptidase complex subunit 1 [K12946; EC 3.4.-.-]
* MRET_0791: signal peptidase complex subunit 3 [K12948; EC 3.4.-.-]
* MRET_3014: signal peptidase I [K13280; EC 3.4.21.89]
* MRET_1371: mitochondrial inner membrane protease subunit 1 [K09647; EC 3.4.21.-]
* MRET_2509: mitochondrial inner membrane protease subunit 2 [K09648; EC 3.4.21.-]

This pathway is Protein export - Malassezia restricta.
KEGG pathway mrt03060
Class: Genetic Information Processing > Folding, sorting and degradation
